Pathway: Ribosome - Desulfitobacterium sp. AusDCA
KEGG pathway desd03010
Organism: Desulfitobacterium sp. AusDCA (Prokaryotes > Bacteria > Clostridia > Desulfitobacterium)
Projected from a reference pathway through KEGG orthologs, so not all of it need apply to this organism.
Only part of this genome's gene assignments is listed here.
Class: Genetic Information Processing > Translation

Genes
* AusDCA_0534: 50S ribosomal protein L28 [K02902]
